GMP biosynthesis in Circinella minor

Class: Purine metabolism. Proteins placed by automatic annotation (unreviewed entries).

Sub-pathway: GMP from XMP (L-Gln route)
Step 1 of 1: GMP synthase (glutamine-hydrolyzing) (EC 6.3.5.2). Genes: INT45_010636 (A0A8H7VEM8)
  XMP + L-glutamine + ATP + H2O = GMP + L-glutamate + AMP + diphosphate + 2 H(+) [RHEA:11680]
